Organism: Sorghum bicolor
Source: MapMan bin assignment (PLAZA 5.0)

Genes assigned to this bin (3):
- Sobic.009G199100
- LOC8082979 (gamma-glutamyl hydrolase 2)
- LOC8067519 (gamma-glutamyl hydrolase 2)

MapMan bin: Coenzyme metabolism > tetrahydrofolate metabolism > gamma-glutamyl hydrolase (GGH)
Identifier: 7.5.8
Parent bin: Coenzyme metabolism > tetrahydrofolate metabolism
